One subsystem of AGORA2 Enterococcus faecalis ERR2221236, a genome-scale metabolic model of Enterococcus faecalis ERR2221236, version 2.01: 10 reactions.

1. Cobinamide adenyltransferase, EC 2.5.1.17
   ATP + Cobinamide + proton <-> Adenosyl cobinamide + triphosphate(5-)  (cytosol)
   MetaNetX MNXR81868

2. Adenosyl cobinamide kinase, EC 2.7.1.156
   Adenosyl cobinamide + ATP -> Adenosyl cobinamide phosphate + ADP + proton  (cytosol)
   MetaNetX MNXR81559

3. Adenosyl cobinamide phosphate guanyltransferase, EC 2.7.1.156
   Adenosyl cobinamide phosphate + GTP + proton -> Adenosine-GDP-cobinamide + Diphosphate  (cytosol)
   MetaNetX MNXR356

4. Adenosylcobalamin 5-phosphate synthase, EC 3.1.3.73
   Adenosine-GDP-cobinamide + N1-(alpha-D-ribosyl)-5,6-dimethylbenzimidazole -> Adenosylcobalamin + GMP + proton  (cytosol)
   MetaNetX MNXR81563

5. Oxygen Independent coproporphyrinogen-III oxidase, EC 1.3.99.22
   2 S-Adenosyl-L-methionine + Coproporphyrinogen III -> 2 Carbon dioxide + 2 5-Deoxyadenosine + 2 L-methionine + Protoporphyrinogen IX  (cytosol)
   MetaNetX MNXR1273

6. protoporphyrinogen oxidase (anaerobic), EC 1.3.3.4
   3 Fumarate + Protoporphyrinogen IX -> Protoporphyrin + 3 Succinate  (cytosol)
   MetaNetX MNXR69778

7. alpha-ribazole 5-phosphate phosphatase, EC 3.1.3.-
   N1-(5-Phospho-alpha-D-ribosyl)-5,6-dimethylbenzimidazole + Water -> hydrogenphosphate + N1-(alpha-D-ribosyl)-5,6-dimethylbenzimidazole  (cytosol)
   MetaNetX MNXR4671

8. uroporphyrinogen methyltransferase, EC 2.1.1.107
   2 S-Adenosyl-L-methionine + Uroporphyrinogen III -> 2 S-Adenosyl-L-homocysteine + dihydrosirohydrochlorin + proton  (cytosol)
   MetaNetX MNXR5286

9. sirohydrochlorin dehydrogenase (NAD), EC 1.3.1.76, 2.1.1.107
   dihydrosirohydrochlorin + Nicotinamide adenine dinucleotide -> proton + Nicotinamide adenine dinucleotide - reduced + sirohydrochlorin  (cytosol)
   MetaNetX MNXR69898

10. sirohydrochlorin ferrochelatase, EC 2.1.1.107, 1.3.1.76, 4.99.1.4
   Fe2+ + sirohydrochlorin -> 3 proton + Siroheme  (cytosol)
   MetaNetX MNXR69900

Subsystem: Vitamin B12 metabolism